Pathway: Bacterial chemotaxis - Lysinibacillus agricola
KEGG pathway lagr02030
Organism: Lysinibacillus agricola (Prokaryotes > Bacteria > Bacilli > Lysinibacillus)
Derived from the reference map by orthology, which does not show that the pathway is active here.
Class: Cellular Processes > Cell motility

Interactions and regulation (reference wiring, genes placed by orthology)
  FJQ98_06215 [cheA]/FJQ98_26070 [cheA] activates FJQ98_06165 [cheY]/FJQ98_09915 [cheY], FJQ98_06210 [cheB] and FJQ98_04915 [cheV] by phosphorylation.
  FJQ98_06210 [cheB] activates and inhibits FJQ98_03115 [mcp] group (FJQ98_03115 [mcp], FJQ98_03560 [mcp], FJQ98_05785 [mcp], FJQ98_07230 [mcp], FJQ98_10010 [mcp], FJQ98_10015 [mcp], FJQ98_11660 [mcp], FJQ98_12365 [mcp], FJQ98_12455 [mcp], FJQ98_12850 [mcp], FJQ98_13880 [mcp], FJQ98_19600 [mcp], FJQ98_20195 [mcp], FJQ98_21270 [mcp], FJQ98_22930 [mcp], FJQ98_23545 [mcp], FJQ98_24350 [mcp], FJQ98_26020 [mcp], FJQ98_24185 [mcp]) by demethylation.
  FJQ98_03115 [mcp] group activates the complex of FJQ98_06220 [cheW]/FJQ98_17870 [cheW] + FJQ98_06215 [cheA]/FJQ98_26070 [cheA].
  FJQ98_06165 [cheY]/FJQ98_09915 [cheY] acts indirectly on the complex of fliY + fliM + fliG.
  FJQ98_06165 [cheY]/FJQ98_09915 [cheY] dissociates from FJQ98_06225 [cheC].
  FJQ98_06225 [cheC] binds FJQ98_06230 [cheD].
  FJQ98_06230 [cheD] activates FJQ98_03115 [mcp] group.
  The complex of fliY + fliM + fliG acts indirectly on the complex of motA + motB.
  FJQ98_08450 [cheR]/FJQ98_26065 [cheR] activates and inhibits FJQ98_03115 [mcp] group by methylation.
  FJQ98_09205 [cheX] inhibits FJQ98_06165 [cheY]/FJQ98_09915 [cheY] by dephosphorylation.
  fliY inhibits FJQ98_06165 [cheY]/FJQ98_09915 [cheY] by dephosphorylation.
  D-Ribose activates FJQ98_07300 [rbsB].

Genes
  FJQ98_03115: methyl-accepting chemotaxis protein [K03406]
  FJQ98_03560: HAMP domain-containing protein [K03406]
  FJQ98_05785: methyl-accepting chemotaxis protein [K03406]
  FJQ98_07230: cache domain-containing protein [K03406]
  FJQ98_10010: methyl-accepting chemotaxis protein [K03406]
  FJQ98_10015: methyl-accepting chemotaxis protein [K03406]
  FJQ98_11660: methyl-accepting chemotaxis protein [K03406]
  FJQ98_12365: methyl-accepting chemotaxis protein [K03406]
  FJQ98_12455: CHASE3 domain-containing protein [K03406]
  FJQ98_12850: CZB domain-containing protein [K03406]
  FJQ98_13880: methyl-accepting chemotaxis protein [K03406]
  FJQ98_19600: HAMP domain-containing protein [K03406]
  FJQ98_20195: methyl-accepting chemotaxis protein [K03406]
  FJQ98_21270: CZB domain-containing protein [K03406]
  FJQ98_22930: methyl-accepting chemotaxis protein [K03406]
  FJQ98_23545: HAMP domain-containing protein [K03406]
  FJQ98_24350: HAMP domain-containing protein [K03406]
  FJQ98_26020: methyl-accepting chemotaxis protein [K03406]
  FJQ98_24185: methyl-accepting chemotaxis protein [K03406]
  FJQ98_07300: substrate-binding domain-containing protein [K10439]
  FJQ98_06215: chemotaxis protein CheA [K03407; EC 2.7.13.3]
  FJQ98_26070: response regulator [K03407; EC 2.7.13.3]
  FJQ98_06220: chemotaxis protein CheW [K03408]
  FJQ98_17870: chemotaxis protein CheW [K03408]
  FJQ98_06165: response regulator [K03413]
  FJQ98_09915: response regulator [K03413]
  FJQ98_06225: chemotaxis protein CheC [K03410]
  FJQ98_09205: chemotaxis protein CheX [K03409]
  FJQ98_06210: chemotaxis response regulator protein-glutamate methylesterase [K03412; EC 3.1.1.61, 3.5.1.44]
  FJQ98_04915: chemotaxis protein CheV [K03415]
  FJQ98_06230: chemotaxis protein CheD [K03411; EC 3.5.1.44]
  FJQ98_08450: protein-glutamate O-methyltransferase CheR [K00575; EC 2.1.1.80]
  FJQ98_26065: protein-glutamate O-methyltransferase CheR [K00575; EC 2.1.1.80]
  fliG (FJQ98_06100): flagellar motor switch protein FliG [K02410]
  fliM (FJQ98_06155): flagellar motor switch protein FliM [K02416]
  fliY (FJQ98_06160): flagellar motor switch phosphatase FliY [K02417]
  motA (FJQ98_22740): flagellar motor stator protein MotA [K02556]
  motB (FJQ98_22735): flagellar motor protein MotB [K02557]
